Molybdopterin biosynthesis in Gluconobacter morbifer G707

Class: Cofactor biosynthesis. Proteins placed by automatic annotation (unreviewed entries).

Member: molybdopterin synthase (EC 2.8.1.12). Genes: GMO_23320 (G6XLT3)
  2 [molybdopterin-synthase sulfur-carrier protein]-C-terminal-Gly-aminoethanethioate + cyclic pyranopterin phosphate + H2O = molybdopterin + 2 [molybdopterin-synthase sulfur-carrier protein]-C-terminal Gly-Gly + 2 H(+) [RHEA:26333]
Member: molybdopterin molybdotransferase (EC 2.10.1.1). Genes: GMO_23360 (G6XLT7)
  adenylyl-molybdopterin + molybdate = Mo-molybdopterin + AMP + H(+) [RHEA:35047]
Member: cyclic pyranopterin monophosphate synthase (EC 4.6.1.17). Genes: GMO_23340 (G6XLT5)
  (8S)-3',8-cyclo-7,8-dihydroguanosine 5'-triphosphate = cyclic pyranopterin phosphate + diphosphate [RHEA:49580]
Other members. Genes: GMO_09450 (G6XHH9)
